Glycolysis in Streptomyces broussonetiae

Class: Carbohydrate degradation. Proteins placed by automatic annotation (unreviewed entries).

Sub-pathway: D-glyceraldehyde 3-phosphate and glycerone phosphate from D-glucose
Step 2 of 4: glucose-6-phosphate isomerase (EC 5.3.1.9). Genes: pgi (GQF42_12555, A0A6I6MUI3), pgi (GQF42_37185, A0A6I6NGU6)
  alpha-D-glucose 6-phosphate = beta-D-fructose 6-phosphate [RHEA:11816]
Step 3 of 4: diphosphate--fructose-6-phosphate 1-phosphotransferase (EC 2.7.1.90). Genes: pfp (GQF42_13580, A0A6I6N2G2)
  beta-D-fructose 6-phosphate + diphosphate = beta-D-fructose 1,6-bisphosphate + phosphate + H(+) [RHEA:13613]
Step 3 of 4: 6-phosphofructokinase (EC 2.7.1.11). Genes: pfkA (GQF42_08520, A0A6I6MYK7), pfkA (GQF42_29660, A0A6I6N172)
  beta-D-fructose 6-phosphate + ATP = beta-D-fructose 1,6-bisphosphate + ADP + H(+) [RHEA:16109]
Step 4 of 4: fructose-bisphosphate aldolase (EC 4.1.2.13). Genes: fbaA (GQF42_23915, A0A6I6NAF9)
  beta-D-fructose 1,6-bisphosphate = D-glyceraldehyde 3-phosphate + dihydroxyacetone phosphate [RHEA:14729]

Sub-pathway: D-glyceraldehyde 3-phosphate from glycerone phosphate
Step 1 of 1: triose-phosphate isomerase (EC 5.3.1.1). Genes: tpiA (GQF42_12575, A0A6I6N6J3)
  D-glyceraldehyde 3-phosphate = dihydroxyacetone phosphate [RHEA:18585]

Sub-pathway: pyruvate from D-glyceraldehyde 3-phosphate
Step 2 of 5: phosphoglycerate kinase (EC 2.7.2.3). Genes: pgk (GQF42_12580, A0A6I6N5X7)
  (2R)-3-phosphoglycerate + ATP = (2R)-3-phospho-glyceroyl phosphate + ADP [RHEA:14801]
Step 3 of 5: phosphoglycerate mutase (2,3-diphosphoglycerate-dependent) (EC 5.4.2.11); phosphoglycerate mutase (2,3-diphosphoglycerate-independent) (EC 5.4.2.12). Genes: gpmA (GQF42_21200, A0A6I6MXH5)
  (2R)-2-phosphoglycerate = (2R)-3-phosphoglycerate [RHEA:15901]
Step 4 of 5: phosphopyruvate hydratase (EC 4.2.1.11). Genes: eno (GQF42_19190, A0A6I6N9X4)
  (2R)-2-phosphoglycerate = phosphoenolpyruvate + H2O [RHEA:10164]
Step 5 of 5: pyruvate kinase (EC 2.7.1.40). Genes: pyk (GQF42_12980, A0A6I6MY99), pyk (GQF42_29645, A0A6I6NF65)
  pyruvate + ATP = phosphoenolpyruvate + ADP + H(+) [RHEA:18157]
